MapMan bin: RNA biosynthesis > RNA polymerase II-dependent transcription > transcription co-activation > SAGA complex > DUB histone deubiquitinating module > component UBP22
Species: Micromonas commoda
Database: MapMan bin assignment (PLAZA 5.0)
Identifier: 15.3.4.3.2.2
Parent bin: RNA biosynthesis > RNA polymerase II-dependent transcription > transcription co-activation > SAGA complex > DUB histone deubiquitinating module

Genes assigned to this bin (1):
- MCO12G263
